A KEGG organism pathway
Organism: Equus asinus (ass) (Eukaryotes > Animals > Mammals > Perissodactyla)
Genes are placed on KEGG's reference pathway by orthology. The organism may not use every step.

[Interactions and regulation (reference wiring, genes placed by orthology)]
  CREBBP/EP300 binds HIF1A/EPAS1.
  HIF1A/EPAS1 induces expression of SLC2A1, VEGFA, TGFB1/TGFB2/TGFB3, PDGFB and TGFA.
  EGLN3/EGLN2/EGLN1 activates HIF1A/EPAS1.
  ARNT/ARNT2 binds HIF1A/EPAS1.
  HGF activates MET.
  MET activates GAB1 by phosphorylation.
  MET activates GRB2.
  GRB2 activates SOS1/SOS2.
  GAB1 activates PIK3CA group (PIK3CA, PIK3CD, PIK3CB, PIK3R3, PIK3R2, PIK3R1), CRK/CRKL, PTPN11/106845198 [PTPN11] and GRB2.
  PTPN11/106845198 [PTPN11] acts indirectly on MAPK3/MAPK1.
  MAPK3/MAPK1 activates ETS1 and JUN by phosphorylation.
  CRK/CRKL activates RAPGEF1.
  RAPGEF1 activates RAP1A/RAP1B.
  PIK3CA group acts indirectly on AKT3/AKT1/AKT2.
  AKT3/AKT1/AKT2 inhibits BAD.
  BRAF group (BRAF, RAF1, ARAF, 106830991 [RAF1]) activates MAP2K1/MAP2K2 by phosphorylation.
  MAP2K1/MAP2K2 activates MAPK3/MAPK1 by phosphorylation.
  RAC1 activates PAK1 group (PAK1, PAK2, PAK3, PAK4, PAK5, PAK6).
  CDC42 activates PAK1 group.
  Fumarate inhibits EGLN3/EGLN2/EGLN1.

[Genes]
  PIK3CA (106829313): phosphatidylinositol 4,5-bisphosphate 3-kinase catalytic subunit alpha isoform isoform X1 [K00922; EC 2.7.1.153]
  PIK3CD (106836695): phosphatidylinositol 4,5-bisphosphate 3-kinase catalytic subunit delta isoform isoform X1 [K00922; EC 2.7.1.153]
  PIK3CB (106838100): phosphatidylinositol 4,5-bisphosphate 3-kinase catalytic subunit beta isoform [K00922; EC 2.7.1.153]
  FH (106842424): fumarate hydratase, mitochondrial [K01679; EC 4.2.1.2]
  BAD (106833626): bcl2-associated agonist of cell death [K02158]
  PIK3R3 (106822593): phosphoinositide-3-kinase regulatory subunit alpha/beta/delta [K02649]
  PIK3R2 (106824993): LOW QUALITY PROTEIN: phosphatidylinositol 3-kinase regulatory subunit beta [K02649]
  PIK3R1 (106840141): phosphatidylinositol 3-kinase regulatory subunit alpha isoform X2 [K02649]
  ETS1 (106845689): protein C-ets-1 isoform X4 [K02678]
  HRAS (106824973): GTPase HRas isoform X1 [K02833]
  SOS1 (106825844): son of sevenless homolog 1 isoform X1 [K03099]
  SOS2 (106839506): son of sevenless homolog 2 isoform X1 [K03099]
  RBX1 (106842455): E3 ubiquitin-protein ligase RBX1 isoform X4 [K03868; EC 2.3.2.32]
  CUL2 (106836625): cullin-2 [K03870]
  VHL (106835626): von Hippel-Lindau disease tumor suppressor [K03871]
  ELOC (106839181): elongin-C isoform X1 [K03872]
  ELOB (106825963): elongin-B isoform X1 [K03873]
  RAP1A (106828599): ras-related protein Rap-1A isoform X1 [K04353]
  GRB2 (106830292): growth factor receptor-bound protein 2 isoform X1 [K04364]
  BRAF (106842618): serine/threonine-protein kinase B-raf isoform X8 [K04365; EC 2.7.11.1]
  RAF1 (106829345): RAF proto-oncogene serine/threonine-protein kinase isoform X1 [K04366; EC 2.7.11.1]
  106830991: LOW QUALITY PROTEIN: RAF proto-oncogene serine/threonine-protein kinase-like [K04366; EC 2.7.11.1]
  MAP2K1 (106840602): dual specificity mitogen-activated protein kinase kinase 1 isoform X1 [K04368; EC 2.7.12.2]
  MAP2K2 (106832322): dual specificity mitogen-activated protein kinase kinase 2 [K04369; EC 2.7.12.2]
  MAPK3 (106845632): mitogen-activated protein kinase 3 [K04371; EC 2.7.11.24]
  MAPK1 (106848262): mitogen-activated protein kinase 1 [K04371; EC 2.7.11.24]
  RAC1 (106840518): ras-related C3 botulinum toxin substrate 1 isoform X1 [K04392]
  CDC42 (106840004): cell division control protein 42 homolog isoform X1 [K04393]
  PAK1 (106842897): serine/threonine-protein kinase PAK 1 isoform X1 [K04409; EC 2.7.11.1]
  PAK2 (106848316): serine/threonine-protein kinase PAK 2 [K04410; EC 2.7.11.1]
  CRK (106822010): adapter molecule crk isoform X1 [K04438]
  CRKL (106848274): crk-like protein [K04438]
  JUN (106833477): LOW QUALITY PROTEIN: transcription factor AP-1 [K04448]
  AKT3 (106835457): RAC-gamma serine/threonine-protein kinase isoform X1 [K04456; EC 2.7.11.1]
  AKT1 (106839597): RAC-alpha serine/threonine-protein kinase [K04456; EC 2.7.11.1]
  AKT2 (106843289): RAC-beta serine/threonine-protein kinase [K04456; EC 2.7.11.1]
  CREBBP (106826020): CREB-binding protein isoform X2 [K04498; EC 2.3.1.48]
  EP300 (106842456): histone acetyltransferase p300 isoform X1 [K04498; EC 2.3.1.48]
  MET (106829287): hepatocyte growth factor receptor [K05099; EC 2.7.10.1]
  VEGFA (106828747): vascular endothelial growth factor A isoform X1 [K05448]
  HGF (106840178): hepatocyte growth factor isoform X1 [K05460]
  PAK3 (106839173): serine/threonine-protein kinase PAK 3 isoform X2 [K05733; EC 2.7.11.1]
  PAK4 (106836087): serine/threonine-protein kinase PAK 4 [K05734; EC 2.7.11.1]
  PAK6 (106835170): serine/threonine-protein kinase PAK 6 [K05735; EC 2.7.11.1]
  PAK5 (106823207): serine/threonine-protein kinase PAK 5 isoform X1 [K05736; EC 2.7.11.1]
  RAPGEF1 (106845379): rap guanine nucleotide exchange factor 1 isoform X4 [K06277]
  CDKN1A (106824579): cyclin-dependent kinase inhibitor 1 [K06625]
  PTPN11 (106842252): tyrosine-protein phosphatase non-receptor type 11 isoform X1 [K07293; EC 3.1.3.48]
  106845198: tyrosine-protein phosphatase non-receptor type 11-like isoform X1 [K07293; EC 3.1.3.48]
  SLC2A1 (106847800): solute carrier family 2, facilitated glucose transporter member 1 [K07299]
  KRAS (106825548): GTPase KRas isoform X2 [K07827]
  106829397: GTPase KRas [K07827]
  NRAS (106835678): GTPase NRas [K07828]
  RAP1B (106843586): ras-related protein Rap-1b [K07836]
  HIF1A (106848533): LOW QUALITY PROTEIN: hypoxia-inducible factor 1-alpha [K08268]
  TGFA (106828311): protransforming growth factor alpha isoform X1 [K08774]
  ARAF (106847984): serine/threonine-protein kinase A-Raf isoform X1 [K08845; EC 2.7.11.1]
  EPAS1 (106826102): endothelial PAS domain-containing protein 1 isoform X2 [K09095]
  ARNT (106846532): aryl hydrocarbon receptor nuclear translocator isoform X1 [K09097]
  TFE3 (106826972): transcription factor E3 isoform X1 [K09105]
  EGLN3 (106841256): prolyl hydroxylase EGLN3 [K09592; EC 1.14.11.29]
  EGLN2 (106843305): prolyl hydroxylase EGLN2 isoform X1 [K09592; EC 1.14.11.29]
  EGLN1 (106846732): LOW QUALITY PROTEIN: egl nine homolog 1 [K09592; EC 1.14.11.29]
  GAB1 (106829157): GRB2-associated-binding protein 1 isoform X1 [K09593]
  FLCN (106840675): folliculin [K09594]
  PRCC (106828448): proline-rich protein PRCC [K13105]
  TGFB1 (106843812): transforming growth factor beta-1 proprotein isoform X1 [K13375]
  TGFB2 (106836714): transforming growth factor beta-2 proprotein isoform X1 [K13376]
  TGFB3 (106830938): transforming growth factor beta-3 proprotein isoform X1 [K13377]
  ARNT2 (106832079): aryl hydrocarbon receptor nuclear translocator 2 isoform X1 [K15589]
  PDGFB (106836855): platelet-derived growth factor subunit B isoform X1 [K17386]

This pathway is Renal cell carcinoma - Equus asinus (ass).
KEGG pathway eai05211
Class: Human Diseases > Cancer: specific types

Renal cell cancer (RCC) accounts for ~3% of human malignancies and its incidence appears to be rising. Although most cases of RCC seem to occur sporadically, an inherited predisposition to renal cancer accounts for 1-4% of cases. RCC is not a single disease, it has several morphological subtypes. Conventional RCC (clear cell RCC) accounts for ~80% of cases, followed by papillary RCC (10-15%), chromophobe RCC (5%), and collecting duct RCC (<1%). Genes potentially involved in sporadic neoplasms of each particular type are VHL, MET, BHD, and FH respectively. In the absence of VHL, hypoxia-inducible factor alpha (HIF-alpha) accumulates, leading to production of several growth factors, including vascular endothelial growth factor and platelet-derived growth factor. Activated MET mediates a number of biological effects including motility, invasion of extracellular matrix, cellular transformation, prevention of apoptosis and metastasis formation. Loss of functional FH leads to accumulation of fumarate in the cell, triggering inhibition of HPH and preventing targeted pVHL-mediated degradation of HIF-alpha. BHD mutations cause the Birt-Hogg-Dube syndrome and its associated chromophobe, hybrid oncocytic, and conventional (clear cell) RCC.
